# Proteasome - Actinoalloteichus sp. GBA129-24
KEGG pathway acti03050
Organism: Actinoalloteichus sp. GBA129-24 (Prokaryotes > Bacteria > Actinomycetota > Actinoalloteichus)
Projected from a reference pathway through KEGG orthologs, so not all of it need apply to this organism.
Class: Genetic Information Processing > Folding, sorting and degradation

Genes:
UA75_12935: proteasome ATPase [K13527]
UA75_12970: proteasome, alpha subunit [K03432; EC 3.4.25.1]
UA75_12965: proteasome, beta subunit [K03433; EC 3.4.25.1]
UA75_19145: proteasome, beta subunit [K03433; EC 3.4.25.1]
